7-cyano-7-deazaguanine biosynthesis in Palaeococcus pacificus DY20341

Class: Purine metabolism. Proteins placed by automatic annotation (unreviewed entries).

Member: 7-carboxy-7-deazaguanine synthase (EC 4.3.99.3). Genes: queE (PAP_05990, A0A075LYE9)
  6-carboxy-5,6,7,8-tetrahydropterin + H(+) = 7-carboxy-7-carbaguanine + NH4(+) [RHEA:27974]
Member: 7-cyano-7-deazaguanine synthase (EC 6.3.4.20). Genes: queC (PAP_04345, A0A075LXK1)
  7-carboxy-7-carbaguanine + NH4(+) + 2 ATP = 7-cyano-7-carbaguanine + 2 AMP + 2 diphosphate + 2 H(+) [RHEA:27982]
